# Cell cycle organisation > DNA replication > elongation > DNA polymerase alpha complex > primase component POLA3

Organism: Micromonas commoda
Source: MapMan bin assignment (PLAZA 5.0)

Genes assigned to this bin (1):
- MCO02G430

Identifier: 13.2.3.1.3
Parent bin: Cell cycle organisation > DNA replication > elongation > DNA polymerase alpha complex
